Organism: Rhodoluna lacicola MWH-Ta8, genome GCF_000699505.1 (Actinomycetota); 5 of 6 orthologous groups of one pathway present.

- GlnA, Glutamine synthetase (COG0174; EC 6.3.1.2): RHOLA_RS03310 (WP_038502327.1, 446 aa), RHOLA_RS03320 (WP_038502330.1, 474 aa)
  L-glutamate + NH4(+) + ATP = L-glutamine + ADP + phosphate + H(+)
- GltB1, Glutamate synthase domain 1 (COG0067; EC 1.4.1.13): RHOLA_RS03785 (WP_038502451.1, 1517 aa)
  2 L-glutamate + NADP(+) = L-glutamine + 2-oxoglutarate + NADPH + H(+)
- GltB2, Glutamate synthase domain 2 (COG0069; EC 1.4.1.13): RHOLA_RS03785 (WP_038502451.1, 1517 aa), RHOLA_RS05915 (WP_038503122.1, 372 aa)
  2 L-glutamate + NADP(+) = L-glutamine + 2-oxoglutarate + NADPH + H(+)
- GltB3, Glutamate synthase domain 3 (COG0070; EC 1.4.1.13): RHOLA_RS03785 (WP_038502451.1, 1517 aa)
  2 L-glutamate + NADP(+) = L-glutamine + 2-oxoglutarate + NADPH + H(+)
- GltD, NADPH-dependent glutamate synthase small chain (COG0493; EC 1.4.1.13): RHOLA_RS00725 (WP_038503559.1, 454 aa), RHOLA_RS03790 (WP_038502453.1, 484 aa)
  2 L-glutamate + NADP(+) = L-glutamine + 2-oxoglutarate + NADPH + H(+)
Not found in this genome: GdhA (COG0334)

Pathway or system: Glutamine biosynthesis.
